Organism: Pseudomonas syringae pv. coryli. Proteins placed by automatic annotation (unreviewed entries).

Sub-pathway: glycine from L-serine
Step 1 of 1: glycine hydroxymethyltransferase (EC 2.1.2.1). Genes: glyA (ALO75_02940, A0A0P9N6H1), glyA (ALO75_02692, A0A0P9PLN7)
  (6R)-5,10-methylene-5,6,7,8-tetrahydrofolate + glycine + H2O = (6S)-5,6,7,8-tetrahydrofolate + L-serine [RHEA:15481]

Pathway: glycine biosynthesis (amino-acid biosynthesis) in Pseudomonas syringae pv. coryli.
